EMBL GEMs Actinobacillus succinogenes 130Z: Fatty Acid Metabolism
Organism: Actinobacillus succinogenes 130Z
6 reactions.
The model file names no subsystems; reactions are grouped by the subsystem or pathway that their identifiers have in BiGG, VMH, KEGG or MetaCyc, so a group may be only a fragment of its pathway.

reaction | equation | compartment | EC | gene rule | PMID
FAO10 | ATP + 9 CoA + 7 FAD + 8 H2O + 8 NAD+ + Octadecenoate (n-C18:1) -> 9 Acetyl-CoA + AMP + 7 FADH2 + 8 H+ + 8 NADH + Diphosphate | cytosol | - | - | -
FAO11 | ATP + 8 CoA + 6 FAD + 7 H2O + Hexadecenoate (n-C16:1) + 7 NAD+ -> 8 Acetyl-CoA + AMP + 6 FADH2 + 7 H+ + 7 NADH + Diphosphate | cytosol | - | - | -
FAO2: Fatty acid oxidation (n-C16:0) | ATP + 8 CoA + 7 FAD + 7 H2O + Hexadecanoate (n-C16:0) + 7 NAD+ -> 8 Acetyl-CoA + AMP + 7 FADH2 + 7 H+ + 7 NADH + Diphosphate | cytosol | - | - | -
FAO3: Fatty acid oxidation (octadecanoate) | ATP + 9 CoA + 8 FAD + 8 H2O + 8 NAD+ + Octadecanoate (n-C18:0) -> 9 Acetyl-CoA + AMP + 8 FADH2 + 8 H+ + 8 NADH + Diphosphate | cytosol | - | - | -
FAS140: Fatty acid synthase  n C140 | Dodecanoate (n-C12:0) + 3 H+ + Malonyl-CoA + 2 NADPH -> CO2 + CoA + H2O + 2 NADP+ + Tetradecanoate (n-C14:0) | cytosol | 2.3.1.85 | - | -
FAO1: Fatty acid oxidation (tetradecanoate) | ATP + 7 CoA + 6 FAD + 6 H2O + 6 NAD+ + Tetradecanoate (n-C14:0) -> 7 Acetyl-CoA + AMP + 6 FADH2 + 6 H+ + 6 NADH + Diphosphate | cytosol | - | - | -